# Phosphotransferase system (PTS) - Antarctobacter heliothermus
KEGG pathway aht02060
Organism: Antarctobacter heliothermus (Prokaryotes > Bacteria > Alphaproteobacteria > Antarctobacter)
The steps and any description are KEGG's general ones. This genome's genes are matched to them by orthology.
Class: Environmental Information Processing > Membrane transport

Interactions and regulation (reference wiring, genes placed by orthology)
- ptsO activates manX by phosphorylation.
- manX is linked to D-Mannose 6-phosphate (relation type not given).
- D-Mannose is linked to manX (relation type not given).
- Nitrogen is linked to ptsN (relation type not given).

Genes
- ptsO (ANTHELSMS3_00703): phosphocarrier protein NPr [K02784]
- manX (ANTHELSMS3_00704): PTS system mannose-specific EIIAB component [K02793; EC 2.7.1.191]
- ptsI (ANTHELSMS3_04393): phosphoenolpyruvate-protein phosphotransferase [K08484; EC 2.7.3.9]
- ptsN (ANTHELSMS3_00798): nitrogen regulatory protein [K02806; EC 2.7.1.-]
